Organism: Saccharomyces cerevisiae

Inferred computationally, by protein orthology, from the curated human pathway; names of forms and residue numbers follow that pathway's proteins.

Steps:

Step 1: Diacylgycerol activates Protein kinase C, alpha type
Inputs: PRKCA (PKC1) [cytosol] + DAG [plasma membrane]
Outputs: Protein Kinase C, alpha type: DAG [plasma membrane]
Catalysed by: PRKCA (PKC1) [cytosol], diacylglycerol binding
Where:
  DAG = 1,2-diacyl-sn-glycerol
  Protein Kinase C, alpha type: DAG = complex of PRKCA (PKC1), DAG
References, PMID: 11997388, 11588141

Genes (1): PKC1

Pathway: EGFR Transactivation by Gastrin
Reactome R-SCE-2179392

Parent pathway: Gastrin-CREB signalling pathway via PKC and MAPK

References, PMID: 20398727, 16816139